Pyridoxal 5'-phosphate salvage in Lutibacter profundi

Class: Cofactor metabolism. Proteins placed by automatic annotation (unreviewed entries).

Sub-pathway: pyridoxal 5'-phosphate from pyridoxine 5'-phosphate
Step 1 of 1: pyridoxal 5'-phosphate synthase (EC 1.4.3.5). Genes: pdxH (Lupro_12410, A0A0X8G8G6)
  pyridoxine 5'-phosphate + O2 = pyridoxal 5'-phosphate + H2O2 [RHEA:15149]
  pyridoxamine 5'-phosphate + O2 + H2O = pyridoxal 5'-phosphate + H2O2 + NH4(+) [RHEA:15817]
